Organism: Brassica oleracea
Source: MapMan bin assignment (PLAZA 5.0)

Genes assigned to this bin (1):
- BolC3t16226H

MapMan bin: Carbohydrate metabolism > starch metabolism > degradation > dephosphorylation > alpha-amylase-binding scaffold protein (LSF1)
Identifier: 3.2.3.2.3
Parent bin: Carbohydrate metabolism > starch metabolism > degradation > dephosphorylation
